AGORA2 Enterococcus faecalis ERR1203927: Lysine metabolism
Organism: Enterococcus faecalis ERR1203927
8 reactions and 4 genes.

1. Acetyl-L,L-diaminopimelate aminotransferase (ACEDIPIT), EC 2.6.1.-
   2-Oxoglutarate + N6-Acetyl-LL-2,6-diaminoheptanedioate <-> N Acetyl L 2 amino 6 oxopimelate + L-glutamate  (cytosol)
   Genes: ERR1203927.contigs.RAST.CDS.1541

2. N-acetyl-L,L-diaminopimelate deacetylase irreversible (DAPDAi)
   Water + N6-Acetyl-LL-2,6-diaminoheptanedioate -> LL-2,6-Diaminoheptanedioate + Acetate  (cytosol)
   Genes: ERR1203927.contigs.RAST.CDS.2064

3. diaminopimelate epimerase (DAPE), EC 5.1.1.7
   LL-2,6-Diaminoheptanedioate <-> meso-2,6-Diaminoheptanedioate  (cytosol)
   Genes: ERR1203927.contigs.RAST.CDS.1493

4. diaminopimelate decarboxylase (DAPDC), EC 4.1.1.20
   meso-2,6-Diaminoheptanedioate + proton -> Carbon dioxide + L-lysine  (cytosol)
   Genes: ERR1203927.contigs.RAST.CDS.1334

5. lysine decarboxylase (LYSDC), EC 4.1.1.18
   proton + L-lysine -> 1,5-Diaminopentane + Carbon dioxide  (cytosol)

6. dihydrodipicolinate synthase (DHDPS), EC 4.3.3.7
   L-Aspartate 4-semialdehyde + Pyruvate -> 2,3-Dihydrodipicolinate + 2 Water + proton  (cytosol)

7. dihydrodipicolinate reductase (NADPH) (DHDPRy), EC 1.3.1.26
   2,3-Dihydrodipicolinate + proton + Nicotinamide adenine dinucleotide phosphate - reduced -> Nicotinamide adenine dinucleotide phosphate + 2,3,4,5-Tetrahydrodipicolinate  (cytosol)

8. L-2-Amino-6-oxopimelate conversion to 2,3,4,5-Tetrahydrodipicolinate (spontaneous) (L2A6ODs)
   L-2-Amino-6-oxopimelate -> Water + proton + 2,3,4,5-Tetrahydrodipicolinate  (cytosol)

Genes: ERR1203927.contigs.RAST.CDS.1541, ERR1203927.contigs.RAST.CDS.2064, ERR1203927.contigs.RAST.CDS.1334, ERR1203927.contigs.RAST.CDS.1493